Tetrahydrofolate biosynthesis in Mangrovibacillus cuniculi

Class: Cofactor biosynthesis. Proteins placed by automatic annotation (unreviewed entries).

Sub-pathway: 2-amino-4-hydroxy-6-hydroxymethyl-7,8-dihydropteridine diphosphate from 7,8-dihydroneopterin triphosphate
Step 3 of 4: dihydroneopterin aldolase (EC 4.1.2.25). Genes: folB (G8O30_14095, A0A7S8CDI1)
  7,8-dihydroneopterin = 6-hydroxymethyl-7,8-dihydropterin + glycolaldehyde [RHEA:10540]
Step 4 of 4: 2-amino-4-hydroxy-6-hydroxymethyldihydropteridine diphosphokinase (EC 2.7.6.3). Genes: folK (G8O30_14100, A0A7S8CDI4)
  6-hydroxymethyl-7,8-dihydropterin + ATP = (7,8-dihydropterin-6-yl)methyl diphosphate + AMP + H(+) [RHEA:11412]

Sub-pathway: 7,8-dihydrofolate from 2-amino-4-hydroxy-6-hydroxymethyl-7,8-dihydropteridine diphosphate and 4-aminobenzoate
Step 1 of 2: dihydropteroate synthase (EC 2.5.1.15). Genes: folP (G8O30_14090, A0A7S8CDI7)
  (7,8-dihydropterin-6-yl)methyl diphosphate + 4-aminobenzoate = 7,8-dihydropteroate + diphosphate [RHEA:19949]

Sub-pathway: 5,6,7,8-tetrahydrofolate from 7,8-dihydrofolate
Step 1 of 1: dihydrofolate reductase (EC 1.5.1.3). Genes: G8O30_06430 (A0A7S8CAW2)
  (6S)-5,6,7,8-tetrahydrofolate + NADP(+) = 7,8-dihydrofolate + NADPH + H(+) [RHEA:15009]
